L-isoleucine biosynthesis in Bifidobacterium leontopitheci

Class: Amino-acid biosynthesis. Proteins placed by automatic annotation (unreviewed entries).

Sub-pathway: 2-oxobutanoate from L-threonine
Step 1 of 1: threonine ammonia-lyase (EC 4.3.1.19). Genes: F7D09_2107 (A0A6I1GAJ8)
  L-threonine = 2-oxobutanoate + NH4(+) [RHEA:22108]

Sub-pathway: L-isoleucine from 2-oxobutanoate
Step 1 of 4: acetolactate synthase (EC 2.2.1.6). Genes: F7D09_1109 (A0A6I1GFI9), F7D09_1110 (A0A6I1GFN0)
  2 pyruvate + H(+) = (2S)-2-acetolactate + CO2 [RHEA:25249]
Step 2 of 4: ketol-acid reductoisomerase (NADP(+)) (EC 1.1.1.86); ketol-acid reductoisomerase [NAD(P)(+)] (EC 1.1.1.383). Genes: ilvC (F7D09_2077, A0A6I1GHV0)
  (2R)-2,3-dihydroxy-3-methylbutanoate + NADP(+) = (2S)-2-acetolactate + NADPH + H(+) [RHEA:22068]
  (2R,3R)-2,3-dihydroxy-3-methylpentanoate + NADP(+) = (S)-2-ethyl-2-hydroxy-3-oxobutanoate + NADPH + H(+) [RHEA:13493]
Step 3 of 4: dihydroxy-acid dehydratase (EC 4.2.1.9). Genes: ilvD (F7D09_0061, A0A6I1GPF2)
  (2R)-2,3-dihydroxy-3-methylbutanoate = 3-methyl-2-oxobutanoate + H2O [RHEA:24809]
  (2R,3R)-2,3-dihydroxy-3-methylpentanoate = (S)-3-methyl-2-oxopentanoate + H2O [RHEA:27694]
Step 4 of 4: branched-chain-amino-acid transaminase (EC 2.6.1.42). Genes: F7D09_0218 (A0A6I1GI02)
  L-leucine + 2-oxoglutarate = 4-methyl-2-oxopentanoate + L-glutamate [RHEA:18321]
  L-valine + 2-oxoglutarate = 3-methyl-2-oxobutanoate + L-glutamate [RHEA:24813]
  L-isoleucine + 2-oxoglutarate = (S)-3-methyl-2-oxopentanoate + L-glutamate [RHEA:24801]
